A KEGG organism pathway
Organism: Marisediminicola antarctica (Prokaryotes > Bacteria > Actinomycetota > Marisediminicola)
Derived from the reference map by orthology, which does not show that the pathway is active here.

## Genes
* BHD05_08340: undecaprenyl-phosphate alpha-N-acetylglucosaminyl 1-phosphate transferase [K02851; EC 2.7.8.33, 2.7.8.35]
* BHD05_03370: serine O-acetyltransferase [K00640; EC 2.3.1.30]
* BHD05_07280: glycosyl transferase family 2 [K16557; EC 2.4.-.-]

Name of this pathway: Exopolysaccharide biosynthesis - Marisediminicola antarctica
KEGG pathway mant00543
Class: Metabolism > Glycan biosynthesis and metabolism

Extracellular polysaccharides or exopolysaccharides (EPS) are diverse macromolecules synthesized by microorganisms and secreted into the surrounding environment. Major parts of biofilms for bacterial communities are formed by exopolysaccharides, such as colonic acid, alginate, Psl polysaccharide, poly-N-acetyl-glucosamine and vibrio polysaccharide. Other examples of EPSs include amylovoran and stewartan in plant-pathogenic bacteria, as well as industrially used xanthan.
